5-phospho-alpha-D-ribose 1-diphosphate biosynthesis in Amycolatopsis coloradensis

Class: Metabolic intermediate biosynthesis. Proteins placed by automatic annotation (unreviewed entries).

Sub-pathway: 5-phospho-alpha-D-ribose 1-diphosphate from D-ribose 5-phosphate (route I)
Step 1 of 1: ribose-phosphate diphosphokinase (EC 2.7.6.1). Genes: prs (BS329_11885, A0A1R0KWP6)
  D-ribose 5-phosphate + ATP = 5-phospho-alpha-D-ribose 1-diphosphate + AMP + H(+) [RHEA:15609]
